A KEGG organism pathway
Organism: Bythopirellula goksoeyrii (Prokaryotes > Bacteria > Planctomycetota > Bythopirellula)
Genes are placed on KEGG's reference pathway by orthology. The organism may not use every step.

Reaction sequence 1:
1. L-Glutamate => L-Glutamyl 5-phosphate. ATP + L-Glutamate <=> ADP + L-Glutamyl 5-phosphate (R00239, EC 2.7.2.11). Catalysed by glutamate 5-kinase: proB (Pr1d_01780).
2. L-Glutamyl 5-phosphate => L-Glutamate 5-semialdehyde. L-Glutamate 5-semialdehyde + Orthophosphate + NADP+ <=> L-Glutamyl 5-phosphate + NADPH + H+ (R03313, EC 1.2.1.41). Catalysed by glutamate-5-semialdehyde dehydrogenase: proA (Pr1d_15550).
3. L-Glutamate 5-semialdehyde <=> (S)-1-Pyrroline-5-carboxylate. L-Glutamate 5-semialdehyde <=> (S)-1-Pyrroline-5-carboxylate + H2O (R03314). Non-enzymatic.
4. (S)-1-Pyrroline-5-carboxylate <=> L-Proline. L-Proline + NADP+ <=> (S)-1-Pyrroline-5-carboxylate + NADPH + H+ (R01251, EC 1.5.1.2). Catalysed by pyrroline-5-carboxylate reductase: proC (Pr1d_02620).

Reaction sequence 2:
1. L-Proline => (S)-1-Pyrroline-5-carboxylate. L-Proline + Quinone <=> (S)-1-Pyrroline-5-carboxylate + Hydroquinone (R01253, EC 1.5.5.2). Catalysed by RHH-type transcriptional regulator, proline utilization regulon repressor / proline dehydrogenase / delta 1-pyrroline-5-carboxylate dehydrogenase: rocA1 (Pr1d_53120).
2. (S)-1-Pyrroline-5-carboxylate <=> L-Glutamate 5-semialdehyde. L-Glutamate 5-semialdehyde <=> (S)-1-Pyrroline-5-carboxylate + H2O (R03314). Non-enzymatic.
3. L-Glutamate 5-semialdehyde => L-Glutamate. L-Glutamate 5-semialdehyde + NADP+ + H2O <=> L-Glutamate + NADPH + H+ (R13148, EC 1.2.1.88). Catalysed by RHH-type transcriptional regulator, proline utilization regulon repressor / proline dehydrogenase / delta 1-pyrroline-5-carboxylate dehydrogenase: rocA1.

Reaction sequence 3 (genes listed for only part of it):
1. L-Arginine => Agmatine. Reaction R00566. No gene is listed for this step.
2. Agmatine => Putrescine. Reaction R01157. No gene is listed for this step.
3. New starting compound: S-Adenosyl-L-methionine => S-Adenosylmethioninamine. S-Adenosyl-L-methionine + H+ <=> S-Adenosylmethioninamine + CO2 (R00178, EC 4.1.1.50). Catalysed by S-adenosylmethionine decarboxylase: Pr1d_24990.
4. S-Adenosylmethioninamine + Putrescine => Spermidine. S-Adenosylmethioninamine + Putrescine <=> 5'-Methylthioadenosine + Spermidine (R01920, EC 2.5.1.16). Catalysed by spermidine synthase: speE (Pr1d_01810).

Further reactions:
- N4-Acetylaminobutanal => 4-Acetamidobutanoate. N4-Acetylaminobutanal + NAD+ + H2O <=> 4-Acetamidobutanoate + NADH + H+ (R05050, EC 1.2.1.3). Catalysed by aldehyde dehydrogenase (NAD+): betB (Pr1d_26660), aldA (Pr1d_07180).
- (S)-1-Pyrroline-5-carboxylate <=> L-Proline. L-Proline + NAD+ <=> (S)-1-Pyrroline-5-carboxylate + NADH + H+ (R01248, EC 1.5.1.2). Catalysed by pyrroline-5-carboxylate reductase: proC.
- L-Arginine => L-Ornithine. L-Arginine + 2 H2O <=> L-Ornithine + CO2 + 2 Ammonia (R13308, EC 3.5.3.27). Catalysed by arginine dihydrolase: Pr1d_26450.
- 4-Aminobutyraldehyde => 4-Aminobutanoate. 4-Aminobutyraldehyde + NADP+ + H2O <=> 4-Aminobutanoate + NADPH + H+ (R01986, EC 1.2.1.3). Catalysed by aldehyde dehydrogenase (NAD+): betB, aldA.
- 4-Aminobutyraldehyde => 4-Aminobutanoate. 4-Aminobutyraldehyde + NAD+ + H2O <=> 4-Aminobutanoate + NADH + H+ (R02549, EC 1.2.1.3). Catalysed by aldehyde dehydrogenase (NAD+): betB, aldA.
- Creatinine => N-Methylhydantoin. Creatinine + H2O <=> N-Methylhydantoin + Ammonia (R02922, EC 3.5.4.21). Catalysed by cytosine/creatinine deaminase: tadA_2 (Pr1d_26410).
- L-Glutamate 5-semialdehyde => L-Glutamate. L-Glutamate 5-semialdehyde + NAD+ + H2O <=> L-Glutamate + NADH + H+ (R00245, EC 1.2.1.88). Catalysed by RHH-type transcriptional regulator, proline utilization regulon repressor / proline dehydrogenase / delta 1-pyrroline-5-carboxylate dehydrogenase: rocA1.
- (S)-1-Pyrroline-5-carboxylate => L-Glutamate. (S)-1-Pyrroline-5-carboxylate + NAD+ + 2 H2O <=> L-Glutamate + NADH + H+ (R00707, EC 1.2.1.88). Catalysed by RHH-type transcriptional regulator, proline utilization regulon repressor / proline dehydrogenase / delta 1-pyrroline-5-carboxylate dehydrogenase: rocA1.
- L-1-Pyrroline-3-hydroxy-5-carboxylate => Hydroxyproline. Hydroxyproline + NAD+ <=> L-1-Pyrroline-3-hydroxy-5-carboxylate + NADH + H+ (R03291, EC 1.5.1.2). Catalysed by pyrroline-5-carboxylate reductase: proC.
- L-1-Pyrroline-3-hydroxy-5-carboxylate => Hydroxyproline. Hydroxyproline + NADP+ <=> L-1-Pyrroline-3-hydroxy-5-carboxylate + NADPH + H+ (R03293, EC 1.5.1.2). Catalysed by pyrroline-5-carboxylate reductase: proC.
- L-4-Hydroxyglutamate semialdehyde => L-erythro-4-Hydroxyglutamate. L-erythro-4-Hydroxyglutamate + NADH + H+ <=> L-4-Hydroxyglutamate semialdehyde + NAD+ + H2O (R05051, EC 1.2.1.88). Catalysed by RHH-type transcriptional regulator, proline utilization regulon repressor / proline dehydrogenase / delta 1-pyrroline-5-carboxylate dehydrogenase: rocA1.
- L-erythro-4-Hydroxyglutamate => (4R)-4-Hydroxy-2-oxoglutarate. D-Aspartate + (4R)-4-Hydroxy-2-oxoglutarate <=> Oxaloacetate + L-erythro-4-Hydroxyglutamate (R05053, EC 2.6.1.21). Catalysed by D-alanine transaminase: ilvE_1 (Pr1d_17610).
- L-1-Pyrroline-3-hydroxy-5-carboxylate => L-erythro-4-Hydroxyglutamate. L-1-Pyrroline-3-hydroxy-5-carboxylate + NAD+ + 2 H2O <=> L-erythro-4-Hydroxyglutamate + NADH + H+ (R04444, EC 1.2.1.88). Catalysed by RHH-type transcriptional regulator, proline utilization regulon repressor / proline dehydrogenase / delta 1-pyrroline-5-carboxylate dehydrogenase: rocA1.
- L-1-Pyrroline-3-hydroxy-5-carboxylate => L-erythro-4-Hydroxyglutamate. L-1-Pyrroline-3-hydroxy-5-carboxylate + NADP+ + 2 H2O <=> L-erythro-4-Hydroxyglutamate + NADPH + H+ (R04445, EC 1.2.1.88). Catalysed by RHH-type transcriptional regulator, proline utilization regulon repressor / proline dehydrogenase / delta 1-pyrroline-5-carboxylate dehydrogenase: rocA1.

The pathway described above: Arginine and proline metabolism - Bythopirellula goksoeyrii
KEGG pathway bgok00330
Class: Metabolism > Amino acid metabolism

Modules complete in this genome:
- Proline biosynthesis, glutamate => proline (M00015)
- Proline degradation, proline => glutamate (M00970)
